One subsystem of EMBL GEMs Nocardiopsis kunsanensis DSM 44524, a genome-scale metabolic model of Nocardiopsis kunsanensis DSM 44524: 6 reactions and 3 genes.
The model file names no subsystems; reactions are grouped by the subsystem or pathway that their identifiers have in BiGG, VMH, KEGG or MetaCyc, so a group may be only a fragment of its pathway.

1. FMNH2 dependent monooxygenase
   Reduced FMN + O2 + Taurine => Aminoacetaldehyde + FMN + H+ + H2O + Sulfite  (cytosol)

2. Aminoacetaldehyde oxidation
   Aminoacetaldehyde + H2O + NAD+ => Glycine + 2 H+ + NADH  (cytosol)
   Genes: WP_017574576.1

3. Sulfite reductase (ferredoxin dependent)
   8 H+ + Sulfite + 3 Ferredoxin (reduced form 4:2) => 3 H2O + Hydrogen sulfide + 3 Ferredoxin (oxidized form 4:2)  (cytosol)

4. MSHAMID
   H2O + Bimane conjugated mycothiol (mtb) => 1D-myo-inositol 2-deoxy-D-glucopyranoside + Acetyl-cystine-bimane  (cytosol)
   Genes: WP_017576696.1

5. Mycothiol synthase
   Acetyl-CoA + Cys-1D-myo-inositol 2-deoxy-D-glucopyranoside => CoA + Mycothiol (reduced)  (cytosol)
   Genes: WP_017577932.1

6. Metanesulfonate reductase  NADPH2, EC 1.8.2.2
   3 H2O + 3 NADP+ + Methanethiol <=> 4 H+ + Methanesulfonate + 3 NADPH  (cytosol)

Genes: WP_017574576.1, WP_017576696.1, WP_017577932.1

Subsystem: Sulfur metabolism